# Phenazine biosynthesis - Deinococcus maricopensis
KEGG pathway dmr00405
Organism: Deinococcus maricopensis (Prokaryotes > Bacteria > Deinococcota > Deinococcus)
The steps and any description are KEGG's general ones. This genome's genes are matched to them by orthology.
Class: Metabolism > Biosynthesis of other secondary metabolites

[Reactions]
5-Methylphenazine-1-carboxylate => Pyocyanine. 5-Methylphenazine-1-carboxylate + NADH + Oxygen <=> Pyocyanine + NAD+ + CO2 + H2O (R11346, EC 1.14.13.218). Catalysed by 5-methylphenazine-1-carboxylate 1-monooxygenase: Deima_0219.
Chorismate => Anthranilate. Chorismate + L-Glutamine <=> Anthranilate + Pyruvate + L-Glutamate (R00986, EC 4.1.3.27). Catalysed by anthranilate synthase component I: Deima_2198; anthranilate synthase component II: Deima_2197.
Phenazine-1-carboxylate => 1-Hydroxyphenazine. Phenazine-1-carboxylate + NADH + Oxygen + H+ <=> 1-Hydroxyphenazine + NAD+ + CO2 + H2O (R11578, EC 1.14.13.218). Catalysed by 5-methylphenazine-1-carboxylate 1-monooxygenase: Deima_0219.
